Organism: Citrus clementina
Source: MapMan bin assignment (PLAZA 5.0)

Genes assigned to this bin (2):
- LOC18056146 (mitochondrial-processing peptidase subunit alpha)
- LOC18035865 (mitochondrial-processing peptidase subunit alpha)

MapMan bin: Protein modification > targeting peptide maturation > mitochondrion > MPP mitochondrial signal peptidase heterodimer > subunit alpha
Identifier: 18.11.2.2.1
Parent bin: Protein modification > targeting peptide maturation > mitochondrion > MPP mitochondrial signal peptidase heterodimer
